Pathway: Penicillin and cephalosporin biosynthesis - Mycolicibacterium tokaiense
KEGG pathway mty00311
Organism: Mycolicibacterium tokaiense (Prokaryotes > Bacteria > Actinomycetota > Mycolicibacterium)
The steps and any description are KEGG's general ones. This genome's genes are matched to them by orthology.
Class: Metabolism > Biosynthesis of other secondary metabolites

Penicillins (Penams) and cephalosporins (cephems) are beta-lactam antibiotics containing 6-aminopenicillanate (6-APA) and 7-aminocephalosporanate (7-ACA) nuclei, respectively. 6-APA and 7-ACA are key intermediates for a variety of semisynthetic penicillin and cephalosporin derivatives. Penicillins are produced only by fungi, while cephalosporins (including cephamycins) are produced by fungi and bacteria. Both antibiotics are synthesized from L-2-aminoadipate, L-cysteine and L-valine through a common pathway. It starts with the condensation of these three amino acids by the non-ribosomal peptide synthetase to form the tripeptide delta-(L-2-aminoadipyl)-L-cysteinyl-D-valine (ACV). The linear ACV tripeptide is then converted to bicyclic isopenicillin N by isopenicillin N synthase, in which the beta-lactam ring is formed. Isopenicillin N is the branch point of penicillin and cephalosporin pathways.

Reactions:
  Penicillin => Penicilloic acid. Penicillin + H2O <=> Penicilloic acid (R06363, EC 3.5.2.6). Catalysed by beta-lactamase class A: MTOK_41190, MTOK_51850.

Other genes on the map:
  MTOK_14880: acyl-CoA--6-aminopenicillanic acid acyl-transferase [K19200]
  MTOK_46180: acyl-CoA--6-aminopenicillanic acid acyl-transferase [K19200]
